# Peinf101Scf01166g07043 targets (part 9 of 9)

Organism: Petunia inflata
Source: PlantRegMap
Method: promoter scan with the factor's binding motif, no further support

Genes with the motif in their promoter, continued:
Peinf101Scf00120g04031, Peinf101Scf00145g18030, Peinf101Scf00968g01015, Peinf101Scf12821g00006, Peinf101Scf00028g01014, Peinf101Scf00665g03025, Peinf101Scf02178g00005, Peinf101Scf00395g06012, Peinf101Scf00086g06015, Peinf101Scf00391g05001, Peinf101Scf01199g12010, Peinf101Scf00478g12012, Peinf101Scf03559g00016, Peinf101Scf01317g00023, Peinf101Scf00421g27001, Peinf101Scf01556g09037, Peinf101Scf01646g00006, Peinf101Scf00197g25021, Peinf101Scf00671g01016, Peinf101Scf00680g04017, Peinf101Scf01393g00009, Peinf101Scf00821g02023, Peinf101Scf00211g03012, Peinf101Scf03775g00004, Peinf101Scf01057g06027,
Peinf101Scf00664g10027, Peinf101Scf01178g03005, Peinf101Scf00694g10020, Peinf101Scf01556g09045, Peinf101Scf00457g10009, Peinf101Scf00815g15004, Peinf101Scf00174g02016, Peinf101Scf00782g02024, Peinf101Scf00104g01005, Peinf101Scf00959g02027, Peinf101Scf00197g20006, Peinf101Scf00679g07002, Peinf101Scf00058g03005, Peinf101Scf00256g03009, Peinf101Scf00288g00001, Peinf101Scf00318g15019, Peinf101Scf00911g05013, Peinf101Scf08978g00020, Peinf101Scf00120g01013, Peinf101Scf01109g03012, Peinf101Scf00150g11022, Peinf101Scf00540g07037, Peinf101Scf00629g07011, Peinf101Scf00961g10016, Peinf101Ctg13338866g00001,
Peinf101Scf01794g16014, Peinf101Scf01119g08026, Peinf101Scf00364g04006, Peinf101Scf01452g05032, Peinf101Scf02974g04033, Peinf101Scf02157g00004, Peinf101Scf09636g00007, Peinf101Scf00062g04016, Peinf101Scf00735g10015, Peinf101Scf01853g00043, Peinf101Scf00217g05012, Peinf101Scf01001g00009, Peinf101Scf00168g06013, Peinf101Scf01046g15007, Peinf101Scf00366g01014, Peinf101Scf01164g03011, Peinf101Scf00587g00010, Peinf101Scf00295g02012, Peinf101Scf00055g18007, Peinf101Ctg13492238g00004, Peinf101Scf02339g04022, Peinf101Scf00378g00001, Peinf101Scf01508g04012, Peinf101Scf09108g00001, Peinf101Scf00631g07016,
Peinf101Scf01201g05008, Peinf101Scf01844g04021, Peinf101Scf02698g01013, Peinf101Scf00175g04023, Peinf101Scf02206g05025, Peinf101Scf00255g10028, Peinf101Scf00337g05006, Peinf101Scf02382g05017, Peinf101Scf00169g07021, Peinf101Scf00571g12005, Peinf101Scf00782g19033, Peinf101Scf00276g10019, Peinf101Scf01294g07092, Peinf101Scf00192g09003, Peinf101Scf00500g13019, Peinf101Scf01436g07025, Peinf101Scf07754g00005, Peinf101Scf00380g00033, Peinf101Scf01203g03001, Peinf101Scf00125g06032, Peinf101Scf02093g03024, Peinf101Scf00851g02015, Peinf101Scf00600g00011, Peinf101Scf02681g00006, Peinf101Scf02395g00020,
Peinf101Scf11273g00003, Peinf101Scf00100g32006, Peinf101Scf00095g11039, Peinf101Scf00437g15024, Peinf101Scf00444g19014, Peinf101Scf01862g03026, Peinf101Scf02357g00018, Peinf101Scf00144g01012, Peinf101Scf01633g10028, Peinf101Scf01533g01034, Peinf101Scf01119g00018, Peinf101Scf00930g00023, Peinf101Scf00539g05009, Peinf101Scf00216g05008, Peinf101Scf01095g00012, Peinf101Scf02382g05039, Peinf101Scf02985g01015, Peinf101Ctg13799317g00002, Peinf101Scf00500g18025, Peinf101Scf00317g02025, Peinf101Scf00140g33012, Peinf101Scf00366g01020, Peinf101Scf01050g09025, Peinf101Scf04561g00055, Peinf101Scf00239g14015,
Peinf101Scf00829g00019, Peinf101Scf00633g06019, Peinf101Scf00081g00015, Peinf101Scf02920g02009, Peinf101Scf00321g00018, Peinf101Scf00545g08023, Peinf101Scf00231g20002, Peinf101Scf00898g03002, Peinf101Scf00650g17005, Peinf101Scf04466g01007, Peinf101Ctg13549800g00003, Peinf101Scf00614g09006, Peinf101Scf01803g02002, Peinf101Scf00197g26013, Peinf101Scf01303g00002, Peinf101Scf00035g17008, Peinf101Scf00167t10001, Peinf101Scf00468g08020, Peinf101Scf00300g14001, Peinf101Scf00650g11045, Peinf101Scf04769g00002, Peinf101Scf01272g01012, Peinf101Scf00018g03024, Peinf101Scf00522g04020, Peinf101Ctg13817235g00004,
Peinf101Scf01043g05013, Peinf101Scf00364g11017, Peinf101Scf00172g05013, Peinf101Scf01632g03036, Peinf101Scf00586g09002, Peinf101Scf02008g02022, Peinf101Scf01738g07013, Peinf101Scf18795g00004, Peinf101Scf00403g06009, Peinf101Scf00418g09019, Peinf101Scf02339g05008, Peinf101Scf04017g01082, Peinf101Scf01546g00001, Peinf101Scf01409g00005, Peinf101Scf00737g18010, Peinf101Scf00716g07026, Peinf101Scf02715g00023, Peinf101Scf00333g01006, Peinf101Scf00035t06007, Peinf101Scf02318g11052, Peinf101Scf00234g11018, Peinf101Scf00226g02002, Peinf101Scf00149g05037, Peinf101Scf01556g08011, Peinf101Scf00409g06004,
Peinf101Scf01262g01026, Peinf101Scf00318g03008, Peinf101Scf00219g02008, Peinf101Scf01794g05023, Peinf101Scf02717g00002, Peinf101Scf00318g06005, Peinf101Scf01139g02003, Peinf101Scf00132g15010, Peinf101Ctg13540594g00003, Peinf101Scf00277g13019, Peinf101Scf02974g03004, Peinf101Scf00073g18005, Peinf101Scf00363g06016, Peinf101Scf00594g14031, Peinf101Scf01178t02003, Peinf101Scf01609g02036, Peinf101Scf10413g00001, Peinf101Scf00889g11034, Peinf101Scf00774g01015, Peinf101Scf00001g16011, Peinf101Scf01775g01012, Peinf101Scf00652g04006, Peinf101Scf01764g01009, Peinf101Scf00857g03010, Peinf101Scf01427g06031,
Peinf101Scf01648g01012, Peinf101Scf02877g01059, Peinf101Scf05442g00003, Peinf101Scf00120g07020, Peinf101Scf00197g12032, Peinf101Scf01988g03012, Peinf101Scf01278g09085, Peinf101Scf09636g00006, Peinf101Scf03029g01013, Peinf101Scf02360g01042, Peinf101Scf02576g00029, Peinf101Scf00890g09019, Peinf101Scf00526g04018, Peinf101Scf01642g01025, Peinf101Scf01844g09029, Peinf101Scf00129g02013, Peinf101Scf01438g00014, Peinf101Scf00260g09015, Peinf101Scf01192g08055, Peinf101Scf00073g18019, Peinf101Scf00650g14040, Peinf101Scf00590g43014, Peinf101Scf05953g00023, Peinf101Scf00766g04010, Peinf101Scf01810g03014,
Peinf101Scf09753g00010, Peinf101Scf01482g01017, Peinf101Scf00650g11038, Peinf101Scf00337g06023, Peinf101Scf00118g04020, Peinf101Scf00728g01015, Peinf101Scf01666t02001, Peinf101Scf00013g10012, Peinf101Scf03069g00002, Peinf101Scf02015g00005, Peinf101Scf01143g02028, Peinf101Scf01933g07026, Peinf101Scf01368g03006, Peinf101Scf00376g01010, Peinf101Scf01380g06023, Peinf101Scf00036g00001, Peinf101Scf08917g00004, Peinf101Scf00501g01009, Peinf101Scf04011g00001, Peinf101Scf01969g00032, Peinf101Scf02450g00014, Peinf101Scf02898g01033, Peinf101Scf00514g01009, Peinf101Scf01317g04063, Peinf101Scf02204g02016,
Peinf101Scf01427g00001, Peinf101Scf01851g00029, Peinf101Scf00199g08007, Peinf101Scf05095g02061, Peinf101Scf00787g02034, Peinf101Scf00373g26010, Peinf101Scf00987g00002, Peinf101Scf01933g03020, Peinf101Scf00506g03023, Peinf101Scf00928g13012, Peinf101Scf00171g06020, Peinf101Scf00645g09009, Peinf101Scf00883g16012, Peinf101Scf00504t18001, Peinf101Scf01596g01013, Peinf101Scf02246g00016, Peinf101Scf00167g00014, Peinf101Scf00453g00012, Peinf101Scf02502g02032, Peinf101Scf00914g07050, Peinf101Scf00848g08008, Peinf101Scf01642g04011, Peinf101Scf01784g02022, Peinf101Scf03914g00006, Peinf101Scf00239g16005,
Peinf101Scf14309g00011, Peinf101Scf00756g05009, Peinf101Scf00197t02001, Peinf101Scf00620g03024, Peinf101Scf00175g11020, Peinf101Scf01187g11005, Peinf101Scf03661g00027, Peinf101Scf00382g15015, Peinf101Scf02200g00008, Peinf101Scf03994g03026, Peinf101Scf00983g01011, Peinf101Scf00900g03006, Peinf101Scf00159g06015, Peinf101Scf02037g01011, Peinf101Scf01270g00009, Peinf101Scf00260g07011, Peinf101Scf00650g18019, Peinf101Scf00898g05008, Peinf101Scf03700g00021, Peinf101Scf00506g04003, Peinf101Scf00064g06001, Peinf101Scf00896g03004, Peinf101Scf01786g05031, Peinf101Scf00710g02021, Peinf101Scf00925g20017,
Peinf101Scf00973g06046, Peinf101Scf00657g05015, Peinf101Scf00872g13015, Peinf101Scf00303g09018, Peinf101Scf00809g05021, Peinf101Scf00175g07004, Peinf101Scf01205g03005, Peinf101Scf03018g00007, Peinf101Scf00497g05008, Peinf101Scf02030g00008, Peinf101Scf07616g00004, Peinf101Scf00678g04009, Peinf101Scf00001g21004, Peinf101Scf01632g01020, Peinf101Scf02918g01033, Peinf101Scf01168g03006, Peinf101Scf00131g01012, Peinf101Scf00665g11028, Peinf101Scf03964g00003, Peinf101Scf00408g15004, Peinf101Scf03272g00004, Peinf101Scf00782g10028, Peinf101Scf00906g03008, Peinf101Ctg13615974g00001, Peinf101Scf05168g00079,
Peinf101Scf00256g03012, Peinf101Scf00089g03008, Peinf101Scf03336t00003, Peinf101Scf04103g00003, Peinf101Scf00049g08021, Peinf101Scf00363g07031, Peinf101Scf00614g05014, Peinf101Scf00366g02021, Peinf101Scf00677g13005, Peinf101Ctg13815547g00008, Peinf101Scf00416g23031, Peinf101Scf00337g03023, Peinf101Scf00032g28029, Peinf101Scf15337g00003, Peinf101Scf01072g00015, Peinf101Ctg13513560g00001, Peinf101Scf00137g03008, Peinf101Scf01289g05012, Peinf101Scf01503g01014, Peinf101Scf00089g01010, Peinf101Scf00361g04002, Peinf101Scf00251g23016, Peinf101Scf00249g12010, Peinf101Scf00930g05001, Peinf101Scf00384g07037,
Peinf101Scf00371g04028, Peinf101Scf00584g01013, Peinf101Scf04176g00009, Peinf101Scf00321g01018, Peinf101Scf00633g01023, Peinf101Scf00363g03015, Peinf101Ctg13788014g00004, Peinf101Scf01737g03038, Peinf101Ctg13524478g00002, Peinf101Scf01099g03010, Peinf101Scf01097g08016, Peinf101Scf00261g16010, Peinf101Scf02474g00002, Peinf101Scf00497g04003, Peinf101Scf00384g07034, Peinf101Scf00035g39019, Peinf101Scf02974g01028, Peinf101Scf00594g03006, Peinf101Scf01353g00016, Peinf101Scf01261g00004, Peinf101Scf01192g09048, Peinf101Scf01186g07037, Peinf101Scf02770g02012, Peinf101Scf00793g14032, Peinf101Scf00336g12002,
Peinf101Scf03187g02002, Peinf101Scf01030g06010, Peinf101Scf02352g00021, Peinf101Scf02206g06030, Peinf101Scf00675g00001, Peinf101Scf01262g06016, Peinf101Scf04561g00031, Peinf101Scf03053g00011, Peinf101Scf03137g00036, Peinf101Scf00030g03004, Peinf101Scf04508g00003, Peinf101Scf03768g00015, Peinf101Scf00267g07037, Peinf101Scf01044g02029, Peinf101Scf00526g04007, Peinf101Scf00813g01024, Peinf101Scf00073g20013, Peinf101Scf01851g00028, Peinf101Scf00437g15025, Peinf101Scf01642g01024, Peinf101Scf00782g07012, Peinf101Scf02569g01004, Peinf101Scf00156g08004, Peinf101Scf04055g00006, Peinf101Scf02138g00013,
Peinf101Scf02641g00031, Peinf101Scf00039g18007, Peinf101Scf00001g26034, Peinf101Scf00180g02025, Peinf101Scf00872g10020, Peinf101Scf00968g03017, Peinf101Scf01245g03021, Peinf101Scf00889g08005, Peinf101Scf01543g00042, Peinf101Scf00032g04019, Peinf101Scf00408g06004, Peinf101Scf00116g11038, Peinf101Scf01456g02005, Peinf101Scf03994g03020, Peinf101Scf00442g05019, Peinf101Scf01889g14032, Peinf101Scf01186g03024, Peinf101Scf01368g02017, Peinf101Scf00232g09031, Peinf101Scf11670g00006, Peinf101Scf00470g01009, Peinf101Scf00470g03010, Peinf101Scf04268g00012, Peinf101Scf04907g00005, Peinf101Scf00140g22014,
Peinf101Scf00127g02007, Peinf101Scf00418g07002, Peinf101Scf01192g06043, Peinf101Scf01365g00001, Peinf101Scf00264g05023, Peinf101Scf00471t14001, Peinf101Scf01262g03002, Peinf101Scf01969g05045, Peinf101Scf02373g00006, Peinf101Scf01136g08014, Peinf101Scf00495g10012, Peinf101Scf02717g00005, Peinf101Scf01317g03045, Peinf101Scf00102g10011, Peinf101Scf00928g02020, Peinf101Scf00476g19002, Peinf101Scf00246g02008, Peinf101Scf00501g04004, Peinf101Scf01077g13024, Peinf101Scf00150g09001, Peinf101Scf00342g09014, Peinf101Scf02093g03016, Peinf101Scf05389g00001, Peinf101Scf00586g11030, Peinf101Scf02105g01003,
Peinf101Scf01166g06043, Peinf101Scf00232g08019, Peinf101Scf00168g12004, Peinf101Scf00606g03014, Peinf101Scf00756g05054, Peinf101Scf00287t11001, Peinf101Scf00100g05004, Peinf101Scf01043g01002, Peinf101Scf01271g02042, Peinf101Scf00409g02002, Peinf101Scf01380g04018, Peinf101Scf00914g07044, Peinf101Scf00506g11025, Peinf101Scf00252g04015, Peinf101Scf00032g00004, Peinf101Scf01349g05007, Peinf101Scf08737g00006, Peinf101Scf00262g06043, Peinf101Scf02160g03024, Peinf101Scf00442g06070, Peinf101Scf02450g00010, Peinf101Scf00773g00012, Peinf101Scf00567g05016, Peinf101Scf00936g04013, Peinf101Scf01183g00007,
Peinf101Scf01775g04023, Peinf101Scf02578g00001, Peinf101Scf00061g03004, Peinf101Scf01645g01011, Peinf101Scf01380g08045, Peinf101Scf00969g07027, Peinf101Scf00413g13014, Peinf101Scf02920g00034, Peinf101Scf03350g00001, Peinf101Scf00146g13039, Peinf101Scf01032g03035, Peinf101Scf02596g00033, Peinf101Scf01464g00023, Peinf101Scf00382g10012, Peinf101Scf05932g00022, Peinf101Scf00974g02016, Peinf101Scf02581g00010, Peinf101Scf00001g19004, Peinf101Scf01933g02017, Peinf101Scf00887g04005, Peinf101Scf00664g01024, Peinf101Scf00763g01022, Peinf101Scf02235g08018, Peinf101Scf00491g01007, Peinf101Scf00534g00015,
Peinf101Scf00413g04022, Peinf101Scf00175g04003, Peinf101Scf00405g16003, Peinf101Scf08497g00004, Peinf101Scf00809g01016, Peinf101Scf00229g11006, Peinf101Scf13266g00003, Peinf101Scf06729g00009, Peinf101Scf00793g10007, Peinf101Scf00999g02027, Peinf101Scf00476g19030, Peinf101Scf03358g00019, Peinf101Scf01926g01007, Peinf101Scf00522g05006, Peinf101Scf00482g03042, Peinf101Scf00040g04011, Peinf101Scf00495g00015, Peinf101Scf00714g04002, Peinf101Scf00310g07020, Peinf101Scf00791g01030, Peinf101Scf03338g00025, Peinf101Scf00056g05007, Peinf101Scf01234g02023, Peinf101Scf01077g20034, Peinf101Scf00857g01002,
Peinf101Scf01272g03022, Peinf101Scf01482g11038, Peinf101Scf01117g10015, Peinf101Scf01520g01024, Peinf101Scf02239g00012, Peinf101Scf00256g02021, Peinf101Scf01161g01017, Peinf101Scf01271g03005, Peinf101Scf01262g01034, Peinf101Scf00500g18026, Peinf101Scf00973g02022, Peinf101Scf03448g00022, Peinf101Scf00916g00002, Peinf101Scf00019g01037, Peinf101Scf00872g01001, Peinf101Scf03005g07041, Peinf101Scf00032g22027, Peinf101Scf00232g04011, Peinf101Scf00552g03010, Peinf101Scf00665g14004, Peinf101Scf00260g11008, Peinf101Scf02382g03050, Peinf101Scf01775g09026, Peinf101Scf00482g04027, Peinf101Scf02016g04023,
Peinf101Scf04926g00021, Peinf101Scf02197g00006, Peinf101Scf00231g04011, Peinf101Scf02160g00039, Peinf101Scf02030g06003, Peinf101Scf00441g01012, Peinf101Scf00925g17001, Peinf101Scf02757g02014, Peinf101Scf02252g00013, Peinf101Scf00928g08025, Peinf101Scf02664g00030, Peinf101Scf00645g02002, Peinf101Scf01460g00001, Peinf101Scf00073g02007, Peinf101Scf00512g14003, Peinf101Scf02432g02017, Peinf101Scf00716g01014, Peinf101Scf00146g17023, Peinf101Scf00610g08008, Peinf101Scf01347g00025, Peinf101Scf00575g07035, Peinf101Scf00495g00012, Peinf101Scf00835g00014, Peinf101Scf01853g04006, Peinf101Scf00255g04040,
Peinf101Ctg13502674g00003, Peinf101Scf01533g01036, Peinf101Scf00537g16001, Peinf101Scf00500g06009, Peinf101Scf00236g00016, Peinf101Scf00416g00016, Peinf101Scf01681g00007, Peinf101Scf00423g06015, Peinf101Scf02089g01038, Peinf101Scf00232g07022, Peinf101Scf02317t00001, Peinf101Scf01173g02007, Peinf101Scf01175g04006, Peinf101Scf00204g10014, Peinf101Scf00265g03028, Peinf101Scf00661g05034, Peinf101Scf00872g07009, Peinf101Scf01699g00021, Peinf101Scf01139g06002, Peinf101Scf00459g01015, Peinf101Scf01894g00006, Peinf101Ctg13250706g00001, Peinf101Scf01611g04005, Peinf101Scf01302g02003, Peinf101Scf00039g22001,
Peinf101Scf00928g06044, Peinf101Scf00519g01010, Peinf101Scf01468g08073, Peinf101Scf03039g00004, Peinf101Scf01234g05025, Peinf101Scf11271g00005, Peinf101Scf00395g02042, Peinf101Scf20664g00004, Peinf101Scf01180g02021, Peinf101Scf00022g02024, Peinf101Scf03005g04028, Peinf101Scf00113g06017, Peinf101Scf00403g02010, Peinf101Scf00719g07012, Peinf101Scf00445g05010, Peinf101Scf15958g00004, Peinf101Scf00962g15024, Peinf101Scf00278g05005, Peinf101Scf02008g04022, Peinf101Scf01161g01015, Peinf101Scf02332g04007, Peinf101Scf00421g17007, Peinf101Scf01384g00004, Peinf101Scf00159g07010, Peinf101Scf00408g05019,
Peinf101Scf01142g08003, Peinf101Scf01317g08014, Peinf101Scf00409g03011, Peinf101Scf00889g04017, Peinf101Scf00345g10009, Peinf101Scf01307g03011, Peinf101Scf02062g00014, Peinf101Scf00302g04016, Peinf101Scf00872g15038, Peinf101Scf04312g00017, Peinf101Scf01734g06060, Peinf101Scf01126g00006, Peinf101Scf07153g00008, Peinf101Scf04727g00011, Peinf101Scf00371g01023, Peinf101Scf00156g15010, Peinf101Scf00458g03036, Peinf101Scf00015g07014, Peinf101Scf01469g02028, Peinf101Scf00073g08037, Peinf101Scf00672g13030, Peinf101Scf01341g01004, Peinf101Scf01348g07016, Peinf101Scf01336g02009, Peinf101Scf00427g02013,
Peinf101Scf00680g02016, Peinf101Scf01889g02034, Peinf101Scf00347g12003, Peinf101Scf00973g02028, Peinf101Scf00504g14015, Peinf101Scf05021g00016, Peinf101Scf00969g05020, Peinf101Scf04736g00017, Peinf101Scf00007g07008, Peinf101Scf00957g00015, Peinf101Scf00523g10004, Peinf101Scf00295g00025, Peinf101Scf00181g11004, Peinf101Scf00123g05005, Peinf101Scf00962g15026, Peinf101Scf00193g14008, Peinf101Scf00664g13022, Peinf101Scf00054g11014, Peinf101Scf01430g00030, Peinf101Scf01633g10027, Peinf101Scf00227g01011, Peinf101Scf00835g10010, Peinf101Scf01192g04045, Peinf101Scf00404g00015, Peinf101Scf05774g00016,
Peinf101Scf00463g04023, Peinf101Scf03409g00023, Peinf101Scf00232g06021, Peinf101Scf00470g05024, Peinf101Scf01166g04024, Peinf101Scf01844g01003, Peinf101Scf00740g05001, Peinf101Scf01154g03025, Peinf101Scf00258g15025, Peinf101Scf00959g10011, Peinf101Scf00182g02010, Peinf101Scf07353g00030, Peinf101Scf02235g06008, Peinf101Scf01889g01052, Peinf101Ctg13668109g00001, Peinf101Scf01164g08001, Peinf101Ctg13554122g00003, Peinf101Scf01068g02004, Peinf101Scf00058g00006, Peinf101Scf00735g03015, Peinf101Scf00743g08001, Peinf101Scf04008g00018, Peinf101Scf00386g04021, Peinf101Scf00471g05011, Peinf101Scf01468g03030,
Peinf101Scf01241g15008, Peinf101Scf04399g01013, Peinf101Scf01203g06013, Peinf101Scf00197g24005, Peinf101Scf00204g09005, Peinf101Scf15047g00004, Peinf101Scf01317g11020, Peinf101Scf00768g05010, Peinf101Scf00457g22018, Peinf101Scf00564g07008, Peinf101Scf02255g00020, Peinf101Scf01063g09010, Peinf101Scf00606g01017, Peinf101Scf00809g06003, Peinf101Scf01960g00032, Peinf101Scf03446g00008, Peinf101Scf00160g08006, Peinf101Scf02481g00044, Peinf101Scf01326g05023, Peinf101Scf00495g08002, Peinf101Scf00424g01014, Peinf101Scf02767g00010, Peinf101Scf00366g02022, Peinf101Scf11408g00010, Peinf101Scf06607g00018,
Peinf101Scf00543g09005, Peinf101Scf00930g02014, Peinf101Scf00068g00006, Peinf101Scf00969g04022, Peinf101Scf14618g00004, Peinf101Scf06747g00022, Peinf101Scf02661g00018, Peinf101Scf02685g03012, Peinf101Scf02876g00011, Peinf101Scf00506g17002, Peinf101Scf02593g01042, Peinf101Scf00604g00011, Peinf101Scf03272g00016, Peinf101Scf05325g00004, Peinf101Scf00224g02004, Peinf101Scf00578g01010, Peinf101Scf00665g07012, Peinf101Scf01226g01036, Peinf101Scf04311g00026, Peinf101Scf00928g02016, Peinf101Ctg13788024g00003, Peinf101Scf00176g06017, Peinf101Scf06552g00006, Peinf101Scf02191g01075, Peinf101Scf08004g00010,
Peinf101Scf00041g14013, Peinf101Scf01047g03025, Peinf101Scf02365g00039, Peinf101Scf01142g01036, Peinf101Scf05443g00004, Peinf101Scf03588g00030, Peinf101Scf00247g07005, Peinf101Scf01940g00003, Peinf101Ctg13590912g00001, Peinf101Scf03971g00009, Peinf101Scf00160g17008, Peinf101Scf01063g13016, Peinf101Scf00797g05009, Peinf101Scf00737t17001, Peinf101Scf00049g08025, Peinf101Scf01886g02007, Peinf101Scf00645g05019, Peinf101Scf01996g00019, Peinf101Scf02892g00024, Peinf101Scf01040g00001, Peinf101Scf02332g03023, Peinf101Scf00832g09005, Peinf101Scf01099g04002, Peinf101Scf01889g16028, Peinf101Scf00300g06008,
Peinf101Scf00487g18014, Peinf101Scf00192g10048, Peinf101Scf00057g11002, Peinf101Scf00556g01008, Peinf101Scf06251g00012, Peinf101Scf01164g04022, Peinf101Scf00135g00019, Peinf101Scf00482g08054, Peinf101Scf00256g00025, Peinf101Scf00140g14006, Peinf101Scf00222g00004, Peinf101Scf00416g03024, Peinf101Scf03794g00020, Peinf101Scf01668g00021, Peinf101Scf03038g00081, Peinf101Scf01055g04002, Peinf101Scf00661g04007, Peinf101Scf00480g05011, Peinf101Scf00661g01005, Peinf101Scf02518g00029, Peinf101Scf00833g01020, Peinf101Scf02382g07046, Peinf101Scf00384g01009, Peinf101Scf00107g11042, Peinf101Scf01436g05017,
Peinf101Scf06725g00011, Peinf101Scf00461g06029, Peinf101Scf01180g09041, Peinf101Scf03315g00013, Peinf101Scf00303g09010, Peinf101Scf00359g06001, Peinf101Scf03074g00038, Peinf101Scf00412g01011, Peinf101Scf00290g02007, Peinf101Scf00276g11004, Peinf101Scf01491g02008, Peinf101Scf00018g03030, Peinf101Scf03137g00050, Peinf101Scf03806g00041, Peinf101Scf01605g08001, Peinf101Ctg13806756g00006, Peinf101Ctg13752243g00002, Peinf101Scf05738g00029, Peinf101Ctg13710931g00001, Peinf101Scf03171g04012, Peinf101Scf01181g01017, Peinf101Scf00506g02025, Peinf101Scf02518g00004, Peinf101Scf01267g03010, Peinf101Scf00064g06002,
Peinf101Scf01964g00019, Peinf101Scf00264g00019, Peinf101Scf01439g00018, Peinf101Scf00284g03025, Peinf101Scf02199g01003, Peinf101Scf01192g03029, Peinf101Scf01468g06009, Peinf101Scf01468g01023, Peinf101Scf03993g01023, Peinf101Scf01430t00001, Peinf101Scf02382t03003, Peinf101Scf03167g00008, Peinf101Scf04218g00001, Peinf101Scf01142g00018, Peinf101Scf01141g00004, Peinf101Scf01633g11065, Peinf101Scf00362g01004, Peinf101Scf00797g07003, Peinf101Scf03088g00002, Peinf101Scf04898g00008, Peinf101Scf00652g08019, Peinf101Scf00821g02028, Peinf101Scf00239g07015, Peinf101Scf00175g16026, Peinf101Scf01317g12022,
Peinf101Scf00111g00031, Peinf101Scf00137g07001, Peinf101Scf00434g07019, Peinf101Scf00734g01017, Peinf101Ctg13505542g00001, Peinf101Scf01228g00014, Peinf101Scf01734g06072, Peinf101Scf01166g06044, Peinf101Scf01172g00007, Peinf101Scf05157g00018, Peinf101Scf01452g00014, Peinf101Scf00088g02009, Peinf101Scf00702g13017, Peinf101Scf02361g01033, Peinf101Scf00463t01001, Peinf101Scf08385g00005, Peinf101Scf01947g00004, Peinf101Scf01380g03015, Peinf101Scf00472g01009, Peinf101Scf00590t24001, Peinf101Scf01033g00009, Peinf101Scf00786g00021, Peinf101Scf00359g03032, Peinf101Scf00792g02019, Peinf101Scf00279g00005,
Peinf101Scf00216g02011, Peinf101Scf00413g09023, Peinf101Scf00296g07029, Peinf101Scf00523g04019, Peinf101Scf00125g06024, Peinf101Scf00774t02001, Peinf101Scf00221t08001, Peinf101Scf01073g01006, Peinf101Scf00610g13006, Peinf101Scf00635g06002, Peinf101Scf01875g01010, Peinf101Scf00076g11012, Peinf101Scf00099g02019, Peinf101Scf00050g06012, Peinf101Scf00228g03001, Peinf101Scf00452g03018, Peinf101Scf00451g04010, Peinf101Scf00753g19024, Peinf101Scf03193g00001, Peinf101Scf01016g07012, Peinf101Scf01007g07013, Peinf101Scf03074g00060, Peinf101Scf01673g00011, Peinf101Scf02279g02028, Peinf101Scf00650g13053,
Peinf101Scf00427g16028, Peinf101Scf00152g14023, Peinf101Scf01032g03008, Peinf101Scf00062g03017, Peinf101Scf02043g00013, Peinf101Scf00095g06002, Peinf101Scf06002g00030, Peinf101Scf00716g03008, Peinf101Scf00519g01011, Peinf101Scf00382g07014, Peinf101Scf04465g00001, Peinf101Scf00060g15001, Peinf101Scf00175g16025, Peinf101Scf01452g18024, Peinf101Scf01278g09060, Peinf101Scf00793g09014, Peinf101Scf00037g11002, Peinf101Scf01673g00015, Peinf101Scf02757g03057, Peinf101Scf07239g00020, Peinf101Scf12909g00003, Peinf101Scf00169g06017, Peinf101Scf00461g03035, Peinf101Scf01611g01008, Peinf101Scf00762g05004,
Peinf101Scf01078g03006, Peinf101Scf01875g01008, Peinf101Scf00146g04041, Peinf101Scf01064g01019, Peinf101Scf02572g00012, Peinf101Scf03344g00007, Peinf101Scf00003g00010, Peinf101Scf00974g22010, Peinf101Scf00526g04016, Peinf101Scf02382g09060, Peinf101Scf00618g00001, Peinf101Scf00408g07003, Peinf101Scf07461g00011, Peinf101Scf01985g02016, Peinf101Scf00200g27008, Peinf101Scf01964g01043, Peinf101Scf01043g06024, Peinf101Scf03272g00005, Peinf101Scf01452g01020, Peinf101Scf02972g00002, Peinf101Scf00330g10031, Peinf101Scf01065g01067, Peinf101Scf00292g06004, Peinf101Scf01205g03036, Peinf101Scf01136g07007,
Peinf101Scf01503g01024, Peinf101Scf00782g03047, Peinf101Scf02016g02004, Peinf101Scf02382g03027, Peinf101Scf00791g12016, Peinf101Scf00791g11005, Peinf101Scf00982g06021, Peinf101Scf00421g14013, Peinf101Scf01482g04026, Peinf101Scf00091g15018, Peinf101Scf00289g15001, Peinf101Scf00650g18007, Peinf101Scf00368g04001, Peinf101Scf01633g08029, Peinf101Scf02502g00011, Peinf101Scf00511g02009, Peinf101Scf01528g00008, Peinf101Scf00049g14007, Peinf101Scf00670g06012, Peinf101Scf13076g00003, Peinf101Scf00191g25001, Peinf101Scf00969g03017, Peinf101Scf00665g13017, Peinf101Scf00181g14012, Peinf101Scf00782g01035,
Peinf101Scf00676g00018, Peinf101Scf01509g00007, Peinf101Scf01860g00002, Peinf101Scf01161g03028, Peinf101Scf09216g00001, Peinf101Scf00255t06012, Peinf101Scf00078g06033, Peinf101Scf00872g05016, Peinf101Scf01011g00006, Peinf101Scf00679g12007, Peinf101Scf04349g00004, Peinf101Scf01810g01006, Peinf101Scf00514g08005, Peinf101Scf00070g02022, Peinf101Scf03526g04028, Peinf101Scf00926g01020, Peinf101Scf00736g11022, Peinf101Scf01033g01019, Peinf101Scf01173g10009, Peinf101Scf01318g08004, Peinf101Scf02550g00012, Peinf101Scf00692t02001, Peinf101Scf03005g07049, Peinf101Scf00546g02013, Peinf101Scf01063g15019,
Peinf101Scf00208g01004, Peinf101Scf00544g01022, Peinf101Scf01671g00002, Peinf101Scf00961g00006, Peinf101Scf00963g00011, Peinf101Scf00604g02017, Peinf101Scf04680g00012, Peinf101Scf00249g10017, Peinf101Scf20713t00001, Peinf101Scf00835g07013, Peinf101Scf00276g10010, Peinf101Scf00562g07004, Peinf101Scf00146g07017, Peinf101Scf01632g05035, Peinf101Scf00931g02016, Peinf101Scf00879g10016, Peinf101Scf00145g11006, Peinf101Scf00879g01007, Peinf101Scf03242g01020, Peinf101Scf00427g08005, Peinf101Scf00753g07022, Peinf101Scf00584g02015, Peinf101Scf00229g01011, Peinf101Scf00015g11002, Peinf101Scf00919g02012,
Peinf101Scf00281g02006, Peinf101Scf00044g11011, Peinf101Scf00967g13007, Peinf101Scf00146g11022, Peinf101Scf00364g04017, Peinf101Scf00985g07003, Peinf101Scf00545g02010, Peinf101Scf01278g09006, Peinf101Scf02263g03002, Peinf101Scf02935g00015, Peinf101Scf11273g00005, Peinf101Scf03740t00004, Peinf101Scf00317g04001, Peinf101Scf02316g00001, Peinf101Scf01192g04033, Peinf101Scf00230g02021, Peinf101Scf00170g04013, Peinf101Scf00113g06019, Peinf101Scf02318t03001, Peinf101Scf00128g00022, Peinf101Scf00887g05026, Peinf101Scf04562g00024, Peinf101Scf00059g09009, Peinf101Scf00405g15013, Peinf101Scf00735g00009,
Peinf101Scf01538t01002, Peinf101Scf00923g06029, Peinf101Scf03915g00025, Peinf101Scf01482g00034, Peinf101Scf00504g06002, Peinf101Scf01533g01039, Peinf101Scf03526g01038, Peinf101Scf00576g06009, Peinf101Scf01153g10011, Peinf101Scf05042g00001, Peinf101Scf04235g00003, Peinf101Scf00060g12003, Peinf101Scf00358g04021, Peinf101Scf00107g07002, Peinf101Scf00331g01009, Peinf101Scf00224g05001, Peinf101Scf02194g01016, Peinf101Scf01964g01035, Peinf101Scf02920g00032, Peinf101Scf00160g21011, Peinf101Scf00789g01015, Peinf101Scf02353g01032, Peinf101Scf00221g16009, Peinf101Scf00200g12012, Peinf101Scf05577g00074,
Peinf101Scf01447g01018, Peinf101Scf00793g14040, Peinf101Scf07361g00020, Peinf101Scf00962g14024, Peinf101Scf00505g02006, Peinf101Scf00510g00005, Peinf101Scf04382g00006, Peinf101Scf02382g04005, Peinf101Scf00487g22037, Peinf101Scf00982g08029, Peinf101Scf00366t01001, Peinf101Scf01261g00003, Peinf101Scf02424g00017, Peinf101Scf01267g04036, Peinf101Scf00498g04011, Peinf101Scf01447g02009, Peinf101Scf02717g00004, Peinf101Scf00650g21004, Peinf101Scf00471g15025, Peinf101Scf00439g00012, Peinf101Scf00992g04032, Peinf101Scf01945g03022, Peinf101Scf02015g00023, Peinf101Scf01786g04018, Peinf101Scf01270g02019,
Peinf101Scf00567g06011, Peinf101Scf03112g00028, Peinf101Scf01438g00001, Peinf101Scf00065g02010, Peinf101Scf00642g00011, Peinf101Scf00391g01012, Peinf101Scf01850g00018, Peinf101Scf04354g00002, Peinf101Scf01934g00007, Peinf101Scf01214g00005, Peinf101Scf00661g02002, Peinf101Scf00487g02002, Peinf101Scf00629g03002, Peinf101Scf00249g13026, Peinf101Scf09944g00004, Peinf101Scf00723g00002, Peinf101Scf04968g00006, Peinf101Scf01933g07027, Peinf101Scf02107g01016, Peinf101Scf01380g08043, Peinf101Scf01265g01001, Peinf101Scf00634g07008, Peinf101Scf00441g01002, Peinf101Scf00339g02023, Peinf101Scf00699g02002,
Peinf101Scf01214g03018, Peinf101Scf02089g02012, Peinf101Scf00857g04021, Peinf101Scf00151g12020, Peinf101Scf00590g33014
